Organism: Rattus norvegicus (translated from human by orthology)
Evidence: text mining, prediction, high-throughput screens or automatic expansion of pathway diagrams; not curated as such by hand

Text-mined or predicted regulation:
- E2f4 regulates transcription of [this gene product] [ENCODE-proximal, HTRIdb, PAZAR, DoRothEA confidence D; PMID 17531812]
- Transcription factors without a cited paper, each regulates transcription of [this gene product]: A0A8I5ZMQ8, Egr1, Esr1, Ets1, Fos, Hnf4a, Runx1, Tfap2c [PAZAR, DoRothEA confidence D]; A6IHA5, Lyl1, Nfya, Tfap2a [ReMap, DoRothEA confidence D]

Target: A6KAU0
Identifier: A6KAU0